Phospholipid metabolism in Kribbella italica

Class: Lipid metabolism. Proteins placed by automatic annotation (unreviewed entries).

Other members. Genes: HDA39_001176 (A0A7W9J2H4), HDA39_001377 (A0A7W9J495)
